EMBL GEMs Rhodococcus jostii RHA1: Fatty Acid Degradation
Organism: Rhodococcus jostii RHA1
3 reactions and 11 genes.
The model file names no subsystems; reactions are grouped by the subsystem or pathway that their identifiers have in BiGG, VMH, KEGG or MetaCyc, so a group may be only a fragment of its pathway.

reaction | equation | compartment | EC | gene rule | PMID
ACOAD1: Acyl-CoA dehydrogenase (butanoyl-CoA) | Crotonoyl-CoA + H+ + NADH => Butanoyl-CoA + NAD+ | cytosol | 1.3.99.2 | WP_009478133.1 or WP_009479335.1 or WP_011593809.1 or WP_011595215.1 or WP_011595336.1 or WP_011595564.1 | -
ACOAD2: Acyl-CoA dehydrogenase (hexanoyl-CoA) | H+ + Trans-Hex-2-enoyl-CoA + NADH => Hexanoyl-CoA (n-C6:0CoA) + NAD+ | cytosol | 1.3.1.44 | WP_009478133.1 or WP_011595336.1 or WP_011595564.1 | -
FACOAL140: Fatty acid  CoA ligase  tetradecanoate | ATP + CoA + Tetradecanoate (n-C14:0) => AMP + Diphosphate + Tetradecanoyl-CoA (n-C14:0CoA) | cytosol | - | WP_011596341.1 or WP_011597086.1 or WP_011597459.1 or WP_011598121.1 or WP_050787401.1 | -

Genes: WP_009478133.1, WP_009479335.1, WP_011593809.1, WP_011595215.1, WP_011595336.1, WP_011595564.1, WP_011596341.1, WP_011597086.1, WP_011597459.1, WP_011598121.1, WP_050787401.1